# Phytohormone action > signalling peptides > NCRP (non-cysteine-rich-peptide) category > DVL/ROT-peptide activity > DVL/RTFL-precursor polypeptide

Organism: Phyllostachys edulis
Source: MapMan bin assignment (PLAZA 5.0)

Genes assigned to this bin (5):
PH02Gene05002, PH02Gene07454, PH02Gene11437, PH02Gene25871, PH02Gene39642

Identifier: 11.10.1.6.1
Parent bin: Phytohormone action > signalling peptides > NCRP (non-cysteine-rich-peptide) category > DVL/ROT-peptide activity
